Carbohydrate metabolism > starch metabolism > degradation > hydrolysis and phosphorolysis > starch-debranching activities > pullulanase (PU1)
Glycine max, MapMan bin assignment (MapMan store resource 533)

Identifier: 3.2.3.3.2.2
Parent bin: Carbohydrate metabolism > starch metabolism > degradation > hydrolysis and phosphorolysis > starch-debranching activities

Genes assigned to this bin (1):
- LOC100780405 (pullulanase 1, chloroplastic)
